# Terpenoid backbone biosynthesis - Methylococcus geothermalis
KEGG pathway metu00900
Organism: Methylococcus geothermalis (Prokaryotes > Bacteria > other Gammaproteobacteria > Methylococcus)
The steps and any description are KEGG's general ones. This genome's genes are matched to them by orthology.
Class: Metabolism > Metabolism of terpenoids and polyketides

Terpenoids, also known as isoprenoids, are a large class of natural products consisting of isoprene (C5) units. There are two biosynthetic pathways, the mevalonate pathway and the non-mevalonate pathway or the MEP/DOXP pathway, for the terpenoid building blocks: isopentenyl diphosphate (IPP) and dimethylallyl diphosphate (DMAPP). The action of prenyltransferases then generates higher-order building blocks: geranyl diphosphate (GPP), farsenyl diphosphate (FPP), and geranylgeranyl diphosphate (GGPP), which are the precursors of monoterpenoids (C10), sesquiterpenoids (C15), and diterpenoids (C20), respectively. Condensation of these building blocks gives rise to the precursors of sterols (C30) and carotenoids (C40). The MEP/DOXP pathway is absent in higher animals and fungi, but in green plants the MEP/DOXP and mevalonate pathways co-exist in separate cellular compartments. The MEP/DOXP pathway, operating in the plastids, is responsible for the formation of essential oil monoterpenes and linalyl acetate, some sesquiterpenes, diterpenes, and carotenoids and phytol. The mevalonate pathway, operating in the cytosol, gives rise to triterpenes, sterols, and most sesquiterpenes.

C5 isoprenoid biosynthesis, non-mevalonate pathway (module M00096, partly present):
(1) D-Glyceraldehyde 3-phosphate + Pyruvate <=> 1-Deoxy-D-xylulose 5-phosphate. Pyruvate + D-Glyceraldehyde 3-phosphate <=> 1-Deoxy-D-xylulose 5-phosphate + CO2 (R05636, EC 2.2.1.7). Catalysed by 1-deoxy-D-xylulose-5-phosphate synthase: GNH96_04660.
(2) 1-Deoxy-D-xylulose 5-phosphate => 2-C-Methyl-D-erythritol 4-phosphate. 2-C-Methyl-D-erythritol 4-phosphate + NADP+ <=> 1-Deoxy-D-xylulose 5-phosphate + NADPH + H+ (R05688, EC 1.1.1.267). Catalysed by 1-deoxy-D-xylulose-5-phosphate reductoisomerase: GNH96_11525.
(3) 2-C-Methyl-D-erythritol 4-phosphate => 4-(Cytidine 5'-diphospho)-2-C-methyl-D-erythritol. 2-C-Methyl-D-erythritol 4-phosphate + CTP <=> 4-(Cytidine 5'-diphospho)-2-C-methyl-D-erythritol + Diphosphate (R05633, EC 2.7.7.60). Catalysed by 2-C-methyl-D-erythritol 4-phosphate cytidylyltransferase: ispD (GNH96_15590).
(4) 4-(Cytidine 5'-diphospho)-2-C-methyl-D-erythritol => 2-Phospho-4-(cytidine 5'-diphospho)-2-C-methyl-D-erythritol. 4-(Cytidine 5'-diphospho)-2-C-methyl-D-erythritol + ATP <=> 2-Phospho-4-(cytidine 5'-diphospho)-2-C-methyl-D-erythritol + ADP (R05634, EC 2.7.1.148). Catalysed by 4-diphosphocytidyl-2-C-methyl-D-erythritol kinase: ispE (GNH96_12725).
(5) 2-Phospho-4-(cytidine 5'-diphospho)-2-C-methyl-D-erythritol => 2-C-Methyl-D-erythritol 2,4-cyclodiphosphate. 2-Phospho-4-(cytidine 5'-diphospho)-2-C-methyl-D-erythritol <=> 2-C-Methyl-D-erythritol 2,4-cyclodiphosphate + CMP (R05637, EC 4.6.1.12). Catalysed by 2-C-methyl-D-erythritol 2,4-cyclodiphosphate synthase: ispF (GNH96_15595).
(6) 2-C-Methyl-D-erythritol 2,4-cyclodiphosphate => 1-Hydroxy-2-methyl-2-butenyl 4-diphosphate. 2-C-Methyl-D-erythritol 2,4-cyclodiphosphate + 2 Reduced ferredoxin <=> 1-Hydroxy-2-methyl-2-butenyl 4-diphosphate + H2O + 2 Oxidized ferredoxin (R08689, EC 1.17.7.1). Catalysed by (E)-4-hydroxy-3-methylbut-2-enyl-diphosphate synthase: ispG (GNH96_05510). Alternatively: 1-Hydroxy-2-methyl-2-butenyl 4-diphosphate + H2O + Oxidized flavodoxin <=> 2-C-Methyl-D-erythritol 2,4-cyclodiphosphate + Reduced flavodoxin (R10859, EC 1.17.7.3). Catalysed by (E)-4-hydroxy-3-methylbut-2-enyl-diphosphate synthase: ispG.
(7) 1-Hydroxy-2-methyl-2-butenyl 4-diphosphate => Isopentenyl diphosphate. 1-Hydroxy-2-methyl-2-butenyl 4-diphosphate + 2 Reduced ferredoxin + 2 H+ <=> Isopentenyl diphosphate + 2 Oxidized ferredoxin + H2O (R05884, EC 1.17.7.4). Catalysed by 4-hydroxy-3-methylbut-2-en-1-yl diphosphate reductase: ispH (GNH96_10185).
(8) Isopentenyl diphosphate <=> Dimethylallyl diphosphate. Reaction R01123. No gene is listed for this step.

C10-C20 isoprenoid biosynthesis, bacteria (module M00364, partly present):
(1) Dimethylallyl diphosphate + Isopentenyl diphosphate => Geranyl diphosphate. Dimethylallyl diphosphate + Isopentenyl diphosphate <=> Diphosphate + Geranyl diphosphate (R01658, EC 2.5.1.1). Catalysed by geranylgeranyl diphosphate synthase, type II: ispA (GNH96_04665).
(2) Geranyl diphosphate + Isopentenyl diphosphate => trans,trans-Farnesyl diphosphate. Geranyl diphosphate + Isopentenyl diphosphate <=> Diphosphate + trans,trans-Farnesyl diphosphate (R02003, EC 2.5.1.10). Catalysed by geranylgeranyl diphosphate synthase, type II: ispA.
(3) trans,trans-Farnesyl diphosphate + Isopentenyl diphosphate => Geranylgeranyl diphosphate. trans,trans-Farnesyl diphosphate + Isopentenyl diphosphate <=> Diphosphate + Geranylgeranyl diphosphate (R02061, EC 2.5.1.29). Catalysed by geranylgeranyl diphosphate synthase, type II: ispA.

Further reactions:
trans-Anhydromevalonate 5-phosphate => Isopentenyl phosphate. trans-Anhydromevalonate 5-phosphate <=> Isopentenyl phosphate + CO2 (R12895, EC 4.1.1.126). Catalysed by flavin prenyltransferase: GNH96_09825.
1-Hydroxy-2-methyl-2-butenyl 4-diphosphate => Dimethylallyl diphosphate. Dimethylallyl diphosphate + 2 Oxidized ferredoxin + H2O <=> 1-Hydroxy-2-methyl-2-butenyl 4-diphosphate + 2 Reduced ferredoxin + 2 H+ (R08210, EC 1.17.7.4). Catalysed by 4-hydroxy-3-methylbut-2-en-1-yl diphosphate reductase: ispH.
trans,trans-Farnesyl diphosphate => di-trans,poly-cis-Undecaprenyl diphosphate. trans,trans-Farnesyl diphosphate + 8 Isopentenyl diphosphate <=> di-trans,poly-cis-Undecaprenyl diphosphate + 8 Diphosphate (R06447, EC 2.5.1.31). Catalysed by undecaprenyl diphosphate synthase: GNH96_11535.
trans,trans-Farnesyl diphosphate => all-trans-Octaprenyl diphosphate. trans,trans-Farnesyl diphosphate + 5 Isopentenyl diphosphate <=> all-trans-Octaprenyl diphosphate + 5 Diphosphate (R09248, EC 2.5.1.90). Catalysed by octaprenyl-diphosphate synthase: GNH96_03030.
S-Farnesyl protein => Protein C-terminal S-farnesyl-L-cysteine. S-Farnesyl protein + H2O <=> Protein C-terminal S-farnesyl-L-cysteine + Peptide (R09845, EC 3.4.24.84). Catalysed by STE24 endopeptidase: GNH96_13505.

Compounds on the reference map, across all species:
Pyruvate; Acetyl-CoA; D-Glyceraldehyde 3-phosphate; Isopentenyl diphosphate; Dimethylallyl diphosphate; Acetoacetyl-CoA; Geranyl diphosphate; Geranylgeranyl diphosphate; (S)-3-Hydroxy-3-methylglutaryl-CoA; (R)-Mevalonate; trans,trans-Farnesyl diphosphate; (R)-5-Phosphomevalonate; (2E,6E)-Farnesol; (R)-5-Diphosphomevalonate; all-trans-Hexaprenyl diphosphate; cis-1,4-Polyisoprene; 2-trans,6-trans-Farnesal; all-trans-Nonaprenyl diphosphate; all-trans-Octaprenyl diphosphate; all-trans-Heptaprenyl diphosphate; Protein C-terminal S-farnesyl-L-cysteine; di-trans,poly-cis-Undecaprenyl diphosphate; Protein C-terminal S-farnesyl-L-cysteine methyl ester; Phytyl diphosphate; ditrans,polycis-Polyprenyl diphosphate; Polyprenol; 2-C-Methyl-D-erythritol 4-phosphate; 4-(Cytidine 5'-diphospho)-2-C-methyl-D-erythritol; 2-Phospho-4-(cytidine 5'-diphospho)-2-C-methyl-D-erythritol; 1-Deoxy-D-xylulose 5-phosphate; 2-C-Methyl-D-erythritol 2,4-cyclodiphosphate; 1-Hydroxy-2-methyl-2-butenyl 4-diphosphate; Isoprene; 2-cis,6-trans-Farnesyl diphosphate; all-trans-Decaprenyl diphosphate; trans,octacis-Decaprenyl diphosphate; Farnesylcysteine; 2-cis,6-cis-Farnesyl diphosphate; tritrans,heptacis-Undecaprenyl diphosphate; trans,polycis-Polyprenyl diphosphate; S-Farnesyl protein; trans,trans-Farnesyl phosphate; Isopentenyl phosphate; (R)-Mevalonate 3-phosphate; (R)-Mevalonate 3,5-bisphosphate; trans-Anhydromevalonate 5-phosphate

Related pathways:
Glycolysis / Gluconeogenesis; Steroid biosynthesis; Ubiquinone and other terpenoid-quinone biosynthesis; Cysteine and methionine metabolism; Carotenoid biosynthesis; Sesquiterpenoid and triterpenoid biosynthesis
